Organism: Turnix velox. Proteins placed by automatic annotation (unreviewed entries).

Member: cholesterol monooxygenase (side-chain-cleaving) (EC 1.14.15.6). Genes: Cyp11a1_1 (TURVEL_R03500, A0A7L3LVQ8), Cyp11a1_2 (TURVEL_R14104, A0A7L3LWA0)
  6 reduced [adrenodoxin] + cholesterol + 3 O2 + 6 H(+) = 4-methylpentanal + pregnenolone + 6 oxidized [adrenodoxin] + 4 H2O [RHEA:35739]

Pathway: C21-steroid hormone metabolism (lipid metabolism) in Turnix velox.
